Organism: Halorubrum aquaticum. Proteins placed by automatic annotation (unreviewed entries).

Sub-pathway: D-glyceraldehyde 3-phosphate and glycerone phosphate from D-glucose
Step 2 of 4: glucose-6-phosphate isomerase (EC 5.3.1.9). Genes: pgi (SAMN04488066_1193, A0A1I3C4Y0)
  alpha-D-glucose 6-phosphate = beta-D-fructose 6-phosphate [RHEA:11816]

Sub-pathway: D-glyceraldehyde 3-phosphate from glycerone phosphate
Step 1 of 1: triose-phosphate isomerase (EC 5.3.1.1). Genes: tpiA (SAMN04488066_11478, A0A1I3BRU3)
  D-glyceraldehyde 3-phosphate = dihydroxyacetone phosphate [RHEA:18585]

Sub-pathway: pyruvate from D-glyceraldehyde 3-phosphate
Step 1 of 5: glyceraldehyde-3-phosphate dehydrogenase (phosphorylating) (EC 1.2.1.12); glyceraldehyde-3-phosphate dehydrogenase (NAD(P)(+)) (phosphorylating) (EC 1.2.1.59). Genes: gap (SAMN04488066_10521, A0A1I3ABC7)
  D-glyceraldehyde 3-phosphate + phosphate + NAD(+) = (2R)-3-phospho-glyceroyl phosphate + NADH + H(+) [RHEA:10300]
  D-glyceraldehyde 3-phosphate + phosphate + NADP(+) = (2R)-3-phospho-glyceroyl phosphate + NADPH + H(+) [RHEA:10296]
Step 2 of 5: phosphoglycerate kinase (EC 2.7.2.3). Genes: pgk (SAMN04488066_11866, A0A1I3C466)
  (2R)-3-phosphoglycerate + ATP = (2R)-3-phospho-glyceroyl phosphate + ADP [RHEA:14801]
Step 3 of 5: phosphoglycerate mutase (2,3-diphosphoglycerate-dependent) (EC 5.4.2.11); phosphoglycerate mutase (2,3-diphosphoglycerate-independent) (EC 5.4.2.12). Genes: gpmI (SAMN04488066_11327, A0A1I3BK32)
  (2R)-2-phosphoglycerate = (2R)-3-phosphoglycerate [RHEA:15901]
Step 4 of 5: phosphopyruvate hydratase (EC 4.2.1.11). Genes: eno (SAMN04488066_10245, A0A1I2ZFN7)
  (2R)-2-phosphoglycerate = phosphoenolpyruvate + H2O [RHEA:10164]
Step 5 of 5: pyruvate kinase (EC 2.7.1.40). Genes: SAMN04488066_103243 (A0A1I2ZZL5)
  pyruvate + ATP = phosphoenolpyruvate + ADP + H(+) [RHEA:18157]

Pathway: glycolysis (carbohydrate degradation) in Halorubrum aquaticum.
